One subsystem of Gut microbiome atlas model msp_0580, a genome-scale metabolic model of unclassified Fusobacterium (metagenomic species pangenome msp_0580): 10 reactions.
The model file names no subsystems; reactions are grouped by the subsystem or pathway that their identifiers have in BiGG, VMH, KEGG or MetaCyc, so a group may be only a fragment of its pathway.

- 3 H2O + GTP → PPi + Formate + H+ + 2,5-Diamino-6-(5'-phosphoribosylamino)-4-pyrimidineone in the cytosol. GTP 7,8-8,9-dihydrolase (pyrophosphate-forming) (EC 3.5.4.25), no gene assigned.
- H2O + H+ + 2,5-Diamino-6-(5'-phosphoribosylamino)-4-pyrimidineone → NH3 + 5-Amino-6--5-phosphoribosylaminouracil in the cytosol. 2,5-Diamino-6-hydroxy-4-(5-phosphoribosylamino)-pyrimidine (EC 3.5.4.26), no gene assigned.
- NADPH + H+ + 5-Amino-6--5-phosphoribosylaminouracil → NADP + 5-Amino-6--5-phosphoribitylaminouracil in the cytosol. 5-amino-6-(5-phosphoribitylamino)uracil:NADP+ 1'-oxidoreductase (EC 1.1.1.193), no gene assigned.
- H2O + 5-Amino-6--5-phosphoribitylaminouracil → Phosphate + H+ + 4--1-D-Ribitylamino-5-aminouracil in the cytosol. pyrimidine phosphatase (EC 3.1.3.-), no gene assigned.
- 4--1-D-Ribitylamino-5-aminouracil + 3-4-dihydroxy-2-butanone4-phosphate ⇌ 2 H2O + Phosphate + H+ + 6-7-Dimethyl-8--1-D-ribityllumazine in the cytosol. 6,7-Dimethyl-8-(1-D-ribityl)lumazine:6,7-dimethyl-8-(1-D-ribityl) (EC 2.5.1.9), no gene assigned.
- 2 6-7-Dimethyl-8--1-D-ribityllumazine → Riboflavin + 4--1-D-Ribitylamino-5-aminouracil in the cytosol. 6,7-Dimethyl-8-(1-D-ribityl)lumazine:6,7-dimethyl-8-(1-D-ribityl) (EC 2.5.1.9), no gene assigned.
- ATP + Riboflavin → ADP + FMN in the cytosol. ATP:riboflavin 5'-phosphotransferase (EC 2.7.1.26), no gene assigned.
- ATP + FMN → PPi + FAD in the cytosol. ATP:FMN adenylyltransferase (EC 2.7.7.2), no gene assigned.
- H2O + FMN → Phosphate + H+ + Riboflavin in the cytosol. Riboflavin-5-phosphate phosphohydrolase (acid optimum) (EC 3.1.3.2), no gene assigned.
- D-Ribulose5-phosphate → Formate + H+ + 3-4-dihydroxy-2-butanone4-phosphate in the cytosol. 3,4-Dihydroxy-2-butanone 4-phosphate synthase (EC 4.1.99.12), no gene assigned.

Subsystem: Riboflavin metabolism